EIF5A hypusination in Haloferax prahovense DSM 18310

Class: Protein modification. Proteins placed by automatic annotation (unreviewed entries).

Member: deoxyhypusine synthase (EC 2.5.1.46). Genes: dys (C457_18073, M0FX95)
  [eIF5A protein]-L-lysine + spermidine = [eIF5A protein]-deoxyhypusine + propane-1,3-diamine [RHEA:33299]
